A KEGG organism pathway
Organism: Peribacillus sedimenti (Prokaryotes > Bacteria > Bacilli > Peribacillus)
Projected from a reference pathway through KEGG orthologs, so not all of it need apply to this organism.
Only part of this genome's gene assignments is listed here.

Genes:
  ligA (V1500_02360): DNA ligase (NAD+) [K01972; EC 6.5.1.2]
  polA (V1500_20305): DNA polymerase I [K02335; EC 2.7.7.7]
  pcrA (V1500_02355): DNA helicase PcrA [K03657; EC 5.6.2.4]
  uvrB (V1500_22255): excinuclease ABC subunit B [K03702]
  mfd (V1500_00320): transcription-repair coupling factor (superfamily II helicase) [K03723; EC 5.6.2.4]

This pathway is Nucleotide excision repair - Peribacillus sedimenti.
KEGG pathway pesi03420
Class: Genetic Information Processing > Replication and repair

Nucleotide excision repair (NER) is a mechanism to recognize and repair bulky DNA damage caused by compounds, environmental carcinogens, and exposure to UV-light. In humans hereditary defects in the NER pathway are linked to at least three diseases: xeroderma pigmentosum (XP), Cockayne syndrome (CS), and trichothiodystrophy (TTD). The repair of damaged DNA involves at least 30 polypeptides within two different sub-pathways of NER known as transcription-coupled repair (TCR-NER) and global genome repair (GGR-NER). TCR refers to the expedited repair of lesions located in the actively transcribed strand of genes by RNA polymerase II (RNAP II). In GGR-NER the first step of damage recognition involves XPC-hHR23B complex together with XPE complex (in prokaryotes, uvrAB complex). The following steps of GGR-NER and TCR-NER are similar.
